Chromatin organisation > nucleosome remodeling > ISWI chromatin remodeling complexes > ISWI-CDD complex > component DDR
Actinidia chinensis, MapMan bin assignment (PLAZA 5.0)

Identifier: 12.4.2.4.1
Parent bin: Chromatin organisation > nucleosome remodeling > ISWI chromatin remodeling complexes > ISWI-CDD complex

Genes assigned to this bin (8):
Actinidia13301, Actinidia13418, Actinidia17617, Actinidia18943, Actinidia19063, Actinidia34973, Actinidia36310, Actinidia37674
